# Protein biosynthesis > ribosome biogenesis > large ribosomal subunit (LSU) > LSU processome > pre-60S ribosomal subunit nuclear assembly > regulatory GTPase (NUG2)

Organism: Triticum aestivum
Source: MapMan bin assignment (PLAZA 5.0)

Genes assigned to this bin (3):
- LOC123110674 (nuclear/nucleolar GTPase 2)
- LOC123132643 (nuclear/nucleolar GTPase 2)
- LOC123144247 (nuclear/nucleolar GTPase 2)

Identifier: 17.1.2.2.1.15
Parent bin: Protein biosynthesis > ribosome biogenesis > large ribosomal subunit (LSU) > LSU processome > pre-60S ribosomal subunit nuclear assembly
